A KEGG organism pathway
Organism: Polaribacter pectinis (Prokaryotes > Bacteria > Bacteroidota > Polaribacter)
The steps and any description are KEGG's general ones. This genome's genes are matched to them by orthology.
Only part of this genome's gene assignments is listed here.

Reactions:
L-Aspartate => 4-Phospho-L-aspartate. ATP + L-Aspartate <=> ADP + 4-Phospho-L-aspartate (R00480, EC 2.7.2.4). Catalysed by aspartate kinase: H9W90_11275; bifunctional aspartokinase / homoserine dehydrogenase 1: thrA (H9W90_09710), thrA (H9W90_13905).
Sulfate => Adenylyl sulfate. ATP + Sulfate <=> Diphosphate + Adenylyl sulfate (R00529, EC 2.7.7.4). Catalysed by sulfate adenylyltransferase subunit 1: H9W90_09680; sulfate adenylyltransferase subunit 2: cysD (H9W90_09685).
Pyruvate + L-Aspartate 4-semialdehyde => (2S,4S)-4-Hydroxy-2,3,4,5-tetrahydrodipicolinate. L-Aspartate 4-semialdehyde + Pyruvate <=> (2S,4S)-4-Hydroxy-2,3,4,5-tetrahydrodipicolinate + H2O (R10147, EC 4.3.3.7). Catalysed by 4-hydroxy-tetrahydrodipicolinate synthase: H9W90_02680.
(2S,4S)-4-Hydroxy-2,3,4,5-tetrahydrodipicolinate => 2,3,4,5-Tetrahydrodipicolinate. 2,3,4,5-Tetrahydrodipicolinate + NAD+ + H2O <=> (2S,4S)-4-Hydroxy-2,3,4,5-tetrahydrodipicolinate + NADH + H+ (R04198, EC 1.17.1.8). Catalysed by 4-hydroxy-tetrahydrodipicolinate reductase: dapB (H9W90_02060).
(2S,4S)-4-Hydroxy-2,3,4,5-tetrahydrodipicolinate => 2,3,4,5-Tetrahydrodipicolinate. 2,3,4,5-Tetrahydrodipicolinate + NADP+ + H2O <=> (2S,4S)-4-Hydroxy-2,3,4,5-tetrahydrodipicolinate + NADPH + H+ (R04199, EC 1.17.1.8). Catalysed by 4-hydroxy-tetrahydrodipicolinate reductase: dapB.

Other genes on the map:
H9W90_13140: aspartate-semialdehyde dehydrogenase [K00133; EC 1.2.1.11]

This pathway is Monobactam biosynthesis - Polaribacter pectinis.
KEGG pathway ppec00261
Class: Metabolism > Biosynthesis of other secondary metabolites
